# Vesicle trafficking > multi-pathway trafficking regulation > clathrin coated vesicle (CCV) machinery > AP-5 cargo adaptor complex > medium subunit mu (AP5M)

Organism: Physcomitrium patens
Source: MapMan bin assignment (MapMan store resource 542)

Genes assigned to this bin (1):
- pp3c2_12250v3.1

Identifier: 22.5.1.6.3
Parent bin: Vesicle trafficking > multi-pathway trafficking regulation > clathrin coated vesicle (CCV) machinery > AP-5 cargo adaptor complex
